One subsystem of Gut microbiome atlas model msp_1844, a genome-scale metabolic model of unclassified Phascolarctobacterium (metagenomic species pangenome msp_1844): 17 reactions.
The model file names no subsystems; reactions are grouped by the subsystem or pathway that their identifiers have in BiGG, VMH, KEGG or MetaCyc, so a group may be only a fragment of its pathway.

1. 2-Oxoglutaramate amidohydrolase, EC 3.5.1.3
   H2O + 2-Oxoglutaramate → NH3 + 2-Oxoglutarate  (cytosol)

2. L-Glutamate:NADP+ oxidoreductase (transaminating), EC 1.4.1.13
   NADPH + 2-Oxoglutarate + L-Glutamine + H+ → NADP + 2 L-Glutamate  (cytosol)

3. L-Glutamate:ammonia ligase (ADP-forming), EC 6.3.1.2
   ATP + NH3 + L-Glutamate → ADP + Phosphate + L-Glutamine + H+  (cytosol)

4. L-Glutamine amidohydrolase, EC 3.5.1.2, 3.5.1.38, 6.3.5.5
   H2O + L-Glutamine → NH3 + L-Glutamate  (cytosol)

5. L-Glutamate 1-carboxy-lyase, EC 4.1.1.15, 4.1.1.19
   L-Glutamate + H+ → CO2 + GABA  (cytosol)

6. 4-Aminobutanoate:2-oxoglutarate aminotransferase, EC 2.6.1.19
   2-Oxoglutarate + GABA ⇌ L-Glutamate + 4-Oxobutanoate  (cytosol)

7. L-Aspartate:2-oxoglutarate aminotransferase, EC 2.6.1.1
   2-Oxoglutarate + L-Aspartate ⇌ L-Glutamate + Oxaloacetate  (cytosol)

8. Succinate-semialdehyde:NADP+ oxidoreductase, EC 1.2.1.16
   H2O + NADP + 4-Oxobutanoate → NADPH + Succinate + 2 H+  (cytosol)

9. L-aspartate:L-glutamine amido-ligase (AMP-forming), EC 6.3.5.4
   H2O + ATP + L-Aspartate + L-Glutamine → PPi + AMP + L-Glutamate + L-Asparagine  (cytosol)

10. L-Asparagine amidohydrolase, EC 3.5.1.1, 3.5.1.38
   H2O + L-Asparagine → NH3 + L-Aspartate  (cytosol)

11. L-Aspartate:ammonia ligase (AMP-forming), EC 6.3.1.1
   ATP + NH3 + L-Aspartate → PPi + AMP + L-Asparagine  (cytosol)

12. L-Aspartate racemase, EC 5.1.1.13
   L-Aspartate ⇌ D-Aspartate  (cytosol)

13. L-Citrulline:L-aspartate ligase (AMP-forming), EC 6.3.4.5
   ATP + L-Aspartate + Citrulline ⇌ PPi + AMP + L-Argininosuccinate  (cytosol)

14. N-(L-Argininosuccinate) arginie-lyase, EC 4.3.2.1
   L-Argininosuccinate → L-Arginine + Fumarate  (cytosol)

15. L-Glutamine:D-fructose-6-phosphate aminotransferase (hexose, EC 2.6.1.16
   L-Glutamine + D-fructose-6-phosphate → L-Glutamate + D-Glucosamine phosphate  (cytosol)

16. L-Glutamate:NADP+ oxidoreductase (deaminating), EC 1.4.1.3, 1.4.1.4
   NADPH + NH3 + 2-Oxoglutarate + H+ → H2O + NADP + L-Glutamate  (cytosol)

17. 2-Oxosuccinamate amidohydrolase, EC 3.5.1.3
   H2O + 2-Oxosuccinamate → NH3 + Oxaloacetate  (cytosol)

Subsystem: Alanine, aspartate and glutamate metabolism